Reactions with no subsystem in Tatumella saanichensis NML 06 3099
Subsystem of EMBL GEMs Tatumella saanichensis NML 06 3099, a genome-scale metabolic model of Tatumella saanichensis NML 06 3099. It holds 8 reactions and 8 genes.

reaction | equation | compartment | EC | gene rule | PMID
Flavodoxin reductase (NADPH) | H+ + NADPH + Flavodoxin (oxidized) - obsolete => NADP+ + Flavodoxin (reduced) - obsolete | cytosol | 1.19.1.1, 1.19.1. | (WP_029684376.1 and WP_029685078.1) or (WP_029685078.1 and WP_029687313.1) | -
Glutaredoxin reductase | Glutaredoxin (oxidized) + 2 Reduced glutathione => Glutaredoxin (reduced) + Oxidized glutathione | cytosol | 1.8.4.2 | WP_029685063.1 or WP_029685778.1 or WP_029685842.1 | -
SCYSSL | 2 Reduced glutathione + S-Sulfo-L-cysteine <=> L-Cysteine + Oxidized glutathione + H+ + Sulfite | cytosol | - | - | -
O succinylhomoserine lyase  L cysteine | L-Cysteine + O-Succinyl-L-homoserine => H+ + Succinate + L Cystathionine | cytosol | - | - | -
Cystathionine g lyase | H2O + L Cystathionine => 2-Oxobutanoate + L-Cysteine + Ammonium | cytosol | - | WP_029686850.1 | -
Biomass reaction | 0.000215957 10-Formyltetrahydrofolate + 0.497466 L-Alanine + 0.000215957 S-Adenosyl-L-methionine + 0.286451 L-Arginine + 0.233442 L-Asparagine + 0.233442 L-Aspartate + 52.4155 ATP + 0.00504062 Calcium + 0.00504062 Chloride + 0.000557809 CoA + 9.68419e-05 Co2+ + 0.129292 CTP + 0.000686609 Cu2+ + 0.0886878 L-Cysteine + 0.0253397 DATP + 0.0261638 DCTP + 0.0261638 DGTP + 0.0253397 DTTP + 0.000215957 FAD + 0.00650293 Fe2+ + 0.00756142 Fe3+ + 0.254849 L-Glutamine + 0.254849 L-Glutamate + 0.59329 Glycine + 0.208303 GTP + 47.0666 H2O + 0.0917461 L-Histidine + 0.281354 L-Isoleucine + 0.189029 Potassium + 0.436303 L-Leucine + 0.332324 L-Lysine + 0.148832 L-Methionine + 0.00840103 Magnesium + 0.000215957 5,10-Methylenetetrahydrofolate + 0.000669178 Mn2+ + 9.68419e-05 Menaquinol 8 + 0.00177318 NAD+ + 0.000432883 NADP+ + 0.179414 L-Phenylalanine + 0.214074 L-Proline + 0.000215957 Pyridoxal 5'-phosphate + 0.000215957 Riboflavin + 0.208977 L-Serine + 0.004201 Sulfate + 0.000215957 5,6,7,8-Tetrahydrofolate + 0.000215957 Thiamine diphosphate + 0.245675 L-Threonine + 0.0550478 L-Tryptophan + 0.133541 L-Tyrosine + 0.0968419 Undecaprenyl-diphospho-N-acetylmuramoyl-(N-acetylglucosamine)-L-ala-D-glu-meso-2,6-diaminopimeloyl-D-ala-D-ala + 0.139553 UTP + 0.409798 L-Valine + 0.000330231 Zinc => 52.2462 ADP + 52.2462 H+ + 52.242 Phosphate + 0.749462 Diphosphate | cytosol | - | - | -
Acetohydroxy acid isomeroreductase | (S)-2-Acetolactate + H+ + NADPH => (R)-2,3-Dihydroxy-3-methylbutanoate + NADP+ | cytosol | 1.1.1.86 | WP_029685928.1 | -
Phosphonate hydrogenase (periplasm) | H2O + Phosphonate => H2 + Phosphate | periplasm | - | - | -